# Protein translocation > mitochondrion > inner mitochondrion membrane TIM translocation system > component Pam18

Organism: Eucalyptus grandis
Source: MapMan bin assignment (PLAZA 5.0)

Genes assigned to this bin (3):
- LOC104456400 (mitochondrial import inner membrane translocase subunit TIM14-3)
- LOC104454192 (mitochondrial import inner membrane translocase subunit TIM14-1)
- LOC104435791 (mitochondrial import inner membrane translocase subunit TIM14-1)

Identifier: 23.2.3.2
Parent bin: Protein translocation > mitochondrion > inner mitochondrion membrane TIM translocation system
